# Lipid metabolism > glycerolipid biosynthesis > phosphatidylethanolamine > mitochondrial phosphatidylserine decarboxylation pathway > phosphatidylserine-transfer-dependent route > UPS2-Mdm35 phospholipid transfer complex > component UPS2

Organism: Zoysia japonica ssp. nagirizaki
Source: MapMan bin assignment (PLAZA 5.0)

Genes assigned to this bin (2):
- Zjn_sc00018.1.g02020.1.sm.mk
- Zjn_sc00022.1.g03060.1.am.mk

Identifier: 5.2.4.3.1.1.1
Parent bin: Lipid metabolism > glycerolipid biosynthesis > phosphatidylethanolamine > mitochondrial phosphatidylserine decarboxylation pathway > phosphatidylserine-transfer-dependent route > UPS2-Mdm35 phospholipid transfer complex
